LPS lipid A biosynthesis in Mesorhizobium temperatum

Class: Bacterial outer membrane biogenesis. Proteins placed by automatic annotation (unreviewed entries).

Member: glucosamine-1-phosphate N-acetyltransferase (EC 2.3.1.157); UDP-N-acetylglucosamine diphosphorylase (EC 2.7.7.23). Genes: glmU (CIT26_08485, A0A271LSR1)
  alpha-D-glucosamine 1-phosphate + acetyl-CoA = N-acetyl-alpha-D-glucosamine 1-phosphate + CoA + H(+) [RHEA:13725]
  N-acetyl-alpha-D-glucosamine 1-phosphate + UTP + H(+) = UDP-N-acetyl-alpha-D-glucosamine + diphosphate [RHEA:13509]
Member: UDP-3-O-(3-hydroxymyristoyl)glucosamine N-acyltransferase (EC 2.3.1.191). Genes: lpxD (CIT26_12505, A0A271LMS0), lpxD (CIT26_02770, A0A271LUF3)
  a UDP-3-O-[(3R)-3-hydroxyacyl]-alpha-D-glucosamine + a (3R)-hydroxyacyl-[ACP] = a UDP-2-N,3-O-bis[(3R)-3-hydroxyacyl]-alpha-D-glucosamine + holo-[ACP] + H(+) [RHEA:53836]
